MapMan bin: Photosynthesis > photophosphorylation > photosystem I > PS-I complex > apoprotein component PsaB
Species: Cucumis sativus
Database: MapMan bin assignment (MapMan store resource 536)
Identifier: 1.1.4.2.2
Parent bin: Photosynthesis > photophosphorylation > photosystem I > PS-I complex

Genes assigned to this bin (1):
- yp_247598.1
